# Hormone signaling - Zygotorulaspora mrakii
KEGG pathway zmk04081
Organism: Zygotorulaspora mrakii (Eukaryotes > Fungi > Ascomycetes > Saccharomycetes)
The steps and any description are KEGG's general ones. This genome's genes are matched to them by orthology.
Only part of this genome's gene assignments is listed here.
Class: Environmental Information Processing > Signaling molecules and interaction

## Interactions and regulation (reference wiring, genes placed by orthology)
* Key: -> activation, -| inhibition, => induced expression, =| repressed expression, --- binding, -+- dissociation, ..> indirect effect, -/- lost interaction, ... state change.
* 3',5'-Cyclic AMP -> HG535_0B00820 [PKA]/HG535_0B04680 [PKA]

## Genes
* HG535_0B00820: uncharacterized protein [K04345; EC 2.7.11.11]
* HG535_0B04680: uncharacterized protein [K04345; EC 2.7.11.11]
* HG535_0C05980: uncharacterized protein [K04513]
* HG535_0A05460: uncharacterized protein [K07297]
* HG535_0G02880: uncharacterized protein [K07297]
* HG535_0H03360: uncharacterized protein [K07297]
